N-acetylmuramate degradation in Nostoc piscinale CENA21

Class: Amino-sugar metabolism. Proteins placed by automatic annotation (unreviewed entries).

Member: N-acetylmuramic acid 6-phosphate etherase (EC 4.2.1.126). Genes: murQ (ACX27_21250, A0A0M4T4B9)
  N-acetyl-D-muramate 6-phosphate + H2O = N-acetyl-D-glucosamine 6-phosphate + (R)-lactate [RHEA:26410]
